Organism: Eucalyptus grandis
Source: MapMan bin assignment (PLAZA 5.0)

Genes assigned to this bin (2):
- LOC104450588 (glycerol kinase)
- LOC104423193 (glycerol kinase)

MapMan bin: Lipid metabolism > lipid degradation > glycerol metabolism > glycerol kinase
Identifier: 5.7.4.2
Parent bin: Lipid metabolism > lipid degradation > glycerol metabolism
